# O-Antigen nucleotide sugar biosynthesis - Streptomyces spinosirectus
KEGG pathway sspn00541
Organism: Streptomyces spinosirectus (Prokaryotes > Bacteria > Actinomycetota > Streptomyces)
Genes are placed on KEGG's reference pathway by orthology. The organism may not use every step.
Class: Metabolism > Glycan biosynthesis and metabolism

The O-antigen is a repetitive glycan polymer with a repeat unit of two to six sugar residues, and comprises the outermost and immunogenic domain of the lipopolysaccharide (map00540). Most of the sugar residues are derived from nucleotide sugars and the genes for their biosynthesis seem to be well conserved among Gram-negative bacterial species. They include UDP-sugars synthesized from Glc-1P via UDP-Glc or from GlcNAc-1P via UDP-GlcNAc, GDP-sugars synthesized from Fru-6P via GDP-Man, and dTDP-sugars and CDP-sugars synthesized from Glc-1P via dTDP-Glc and CDP-Glc, respectively. CMP-sugars are also synthesized from UDP-GlcNAc. The O-antigen nucleotide sugar biosynthesis genes often form gene clusters with glycosyltransferase genes and other processing genes such as for translocation and polymerization.

[dTDP-L-Rha biosynthesis, Glc-1P => dTDP-L-Rha (module M00793, complete in this genome)]
1) D-Glucose 1-phosphate => dTDP-glucose. dTTP + D-Glucose 1-phosphate <=> Diphosphate + dTDP-glucose (R02328, EC 2.7.7.24). Catalysed by glucose-1-phosphate thymidylyltransferase: LXH13_14070, LXH13_16490, LXH13_34865, LXH13_36125.
2) dTDP-glucose => dTDP-4-oxo-6-deoxy-D-glucose. dTDP-glucose <=> dTDP-4-oxo-6-deoxy-D-glucose + H2O (R06513, EC 4.2.1.46). Catalysed by dTDP-glucose 4,6-dehydratase: rfbB (LXH13_14075), rfbB (LXH13_16495), rfbB (LXH13_36130).
3) dTDP-4-oxo-6-deoxy-D-glucose <=> dTDP-4-dehydro-beta-L-rhamnose (R06514, EC 5.1.3.13). Catalysed by dTDP-4-dehydrorhamnose 3,5-epimerase: rfbC (LXH13_16480), rfbC (LXH13_36145).
4) dTDP-4-dehydro-beta-L-rhamnose => dTDP-L-rhamnose. dTDP-L-rhamnose + NADP+ <=> dTDP-4-dehydro-beta-L-rhamnose + NADPH + H+ (R02777, EC 1.1.1.133). Catalysed by dTDP-4-dehydrorhamnose reductase: rfbD (LXH13_16500), rfbD (LXH13_36135).

[Further reactions]
* UDP-glucose => UDP-glucuronate. UDP-glucose + H2O + 2 NAD+ <=> UDP-glucuronate + 2 NADH + 2 H+ (R00286, EC 1.1.1.22). Catalysed by UDPglucose 6-dehydrogenase: LXH13_24475.
* N-Acetyl-D-mannosamine 6-phosphate <=> N-Acetylneuraminate 9-phosphate. N-Acetylneuraminate 9-phosphate + Orthophosphate <=> N-Acetyl-D-mannosamine 6-phosphate + Phosphoenolpyruvate + H2O (R04435, EC 2.5.1.56). Catalysed by N-acetylneuraminate synthase: LXH13_16385.
* UDP-N-acetyl-alpha-D-glucosamine => UDP-N-acetyl-2-amino-2-deoxy-D-glucuronate. UDP-N-acetyl-alpha-D-glucosamine + 2 NAD+ + H2O <=> UDP-N-acetyl-2-amino-2-deoxy-D-glucuronate + 2 NADH + 2 H+ (R00421, EC 1.1.1.136). Catalysed by UDP-N-acetyl-D-glucosamine dehydrogenase: LXH13_17055, LXH13_34845, LXH13_04770, LXH13_06375.
* UDP-2-acetamido-3-amino-2,3-dideoxy-alpha-D-glucuronate => UDP-2,3-diacetamido-2,3-dideoxy-alpha-D-glucuronate. Acetyl-CoA + UDP-2-acetamido-3-amino-2,3-dideoxy-alpha-D-glucuronate <=> CoA + UDP-2,3-diacetamido-2,3-dideoxy-alpha-D-glucuronate (R10100, EC 2.3.1.201). Catalysed by UDP-2-acetamido-3-amino-2,3-dideoxy-glucuronate N-acetyltransferase: LXH13_34860.
* N-Acetyl-D-mannosamine => N-Acetylneuraminate. N-Acetylneuraminate + Orthophosphate <=> N-Acetyl-D-mannosamine + Phosphoenolpyruvate + H2O (R01804, EC 2.5.1.56). Catalysed by N-acetylneuraminate synthase: LXH13_16385.
* UDP-N-acetyl-alpha-D-glucosamine <=> UDP-N-acetyl-D-mannosamine (R00420, EC 5.1.3.14). Catalysed by UDP-N-acetylglucosamine 2-epimerase (non-hydrolysing): wecB (LXH13_34840).
* D-Glucose 1-phosphate <=> UDP-glucose. UTP + D-Glucose 1-phosphate <=> Diphosphate + UDP-glucose (R00289, EC 2.7.7.9). Catalysed by UTP--glucose-1-phosphate uridylyltransferase: galU (LXH13_23765).
* N-Acetyl-alpha-D-glucosamine 1-phosphate => UDP-N-acetyl-alpha-D-glucosamine. UTP + N-Acetyl-alpha-D-glucosamine 1-phosphate <=> Diphosphate + UDP-N-acetyl-alpha-D-glucosamine (R00416, EC 2.7.7.23). Catalysed by bifunctional UDP-N-acetylglucosamine pyrophosphorylase / glucosamine-1-phosphate N-acetyltransferase: glmU (LXH13_24080).

[Other genes on the map]
* LXH13_18580: NAD-dependent epimerase/dehydratase family protein [K01784; EC 5.1.3.2]
* galE (LXH13_24000): UDP-glucose 4-epimerase GalE [K01784; EC 5.1.3.2]
* galE (LXH13_24785): UDP-glucose 4-epimerase GalE [K01784; EC 5.1.3.2]
* galE (LXH13_33285): UDP-glucose 4-epimerase GalE [K01784; EC 5.1.3.2]
* LXH13_34775: SDR family NAD(P)-dependent oxidoreductase [K01784; EC 5.1.3.2]
* manA (LXH13_24620): mannose-6-phosphate isomerase, class I [K01809; EC 5.3.1.8]
* LXH13_16230: phospho-sugar mutase [K01840; EC 5.4.2.8]
* LXH13_24605: phosphomannomutase/phosphoglucomutase [K01840; EC 5.4.2.8]

[Compounds on the reference map, across all species]
UDP-glucose; UDP-N-acetyl-alpha-D-glucosamine; UDP-alpha-D-galactose; D-Fructose 6-phosphate; GDP-mannose; D-Glucose 1-phosphate; CMP-N-acetylneuraminate; UDP-glucuronate; UDP-N-acetyl-D-galactosamine; N-Acetylneuraminate; D-Mannose 6-phosphate; GDP-L-fucose; CDP-glucose; UDP-D-galacturonate; D-Mannose 1-phosphate; N-Acetyl-D-mannosamine; dTDP-4-dehydro-beta-L-rhamnose; dTDP-glucose; UDP-N-acetyl-D-mannosamine; CDP-4-dehydro-6-deoxy-D-glucose; GDP-4-dehydro-6-deoxy-D-mannose; CDP-abequose; UDP-L-iduronate; GDP-6-deoxy-D-talose; GDP-6-deoxy-D-mannose; dTDP-6-deoxy-beta-L-talose; dTDP-L-rhamnose; CDP-3,6-dideoxy-D-glucose; CDP-3,6-dideoxy-D-mannose; UDP-alpha-D-galactofuranose; dTDP-4-amino-4,6-dideoxy-D-glucose; CDP-4-dehydro-3,6-dideoxy-D-glucose; dTDP-4-amino-4,6-dideoxy-D-galactose; N-Acetyl-alpha-D-glucosamine 1-phosphate; UDP-N-acetyl-2-amino-2-deoxy-D-glucuronate; UDP-2-acetamido-4-dehydro-2,6-dideoxyglucose; UDP-2-acetamido-4-amino-2,4,6-trideoxy-alpha-D-glucose; dTDP-4-acetamido-4,6-dideoxy-D-glucose; UDP-N-acetyl-D-mannosaminouronate; dTDP-D-fucose; dTDP-4-oxo-6-deoxy-D-glucose; dTDP-3-oxo-6-deoxy-D-glucose; dTDP-3-amino-3,6-dideoxy-D-glucose; UDP-N-acetyl-D-galactosaminuronic acid; CDP-4-dehydro-3,6-dideoxy-D-glucose epimer; CDP-ascarylose; UDP-2,3-diacetamido-2,3-dideoxy-alpha-D-glucuronate; UDP-2,3-diacetamido-2,3-dideoxy-alpha-D-mannuronate; UDP-2-acetamido-2,6-dideoxy-beta-L-arabino-hexos-4-ulose; dTDP-3-amino-3,6-dideoxy-alpha-D-galactopyranose; dTDP-3-dehydro-6-deoxy-alpha-D-galactopyranose; UDP-4-amino-4,6-dideoxy-N-acetyl-beta-L-altrosamine; UDP-2,4-bis(acetamido)-2,4,6-trideoxy-beta-L-altropyranose; 2,4-Bis(acetamido)-2,4,6-trideoxy-beta-L-altropyranose; Pseudaminic acid; CMP-pseudaminic acid; dTDP-3-acetamido-3,6-dideoxy-alpha-D-galactopyranose; UDP-2-acetamido-3-amino-2,3-dideoxy-alpha-D-glucuronate; UDP-2-acetamido-2-deoxy-alpha-D-ribo-hex-3-uluronate; dTDP-4-acetamido-4,6-dideoxy-alpha-D-galactose; GDP-4-dehydro-3,6-dideoxy-alpha-D-mannose; GDP-beta-L-colitose; GDP-4-amino-4,6-dideoxy-alpha-D-mannose; GDP-4-acetamido-4,6-dideoxy-alpha-D-mannose; dTDP-alpha-D-fucofuranose; UDP-2-acetamido-2,6-dideoxy-beta-L-talose; UDP-2-acetamido-2,6-dideoxy-beta-L-lyxo-4-hexulose; UDP-N-acetyl-beta-L-fucosamine; UDP-2-acetamido-2-deoxy-alpha-D-galacturonamide; UDP-2,3-dideoxy-2-acetamido-3-acetamidino-alpha-D-mannuronic acid; UDP-2-acetamido-4-(D-alanylamino)-2,4,6-trideoxy-alpha-D-glucopyranose; UDP-2-acetamido-4-(D-alanylamino)-2,4,6-trideoxy-alpha-D-mannopyranose; 2-Acetamido-4-(D-alanylamino)-2,4,6-trideoxy-D-mannopyranose; 5-N-Acetyl-7-N-(D-alanyl)-legionaminic acid; CMP-5-N-acetyl-7-N-(D-alanyl)-legionaminic acid; UDP-2,4-diacetamido-2,4,6-trideoxy-beta-L-idose; UDP-2,4-diacetamido-2,4,6-trideoxy-beta-L-gulose; 2,4-Diacetamido-2,4,6-trideoxy-beta-L-gulose; 5,7-Diacetamido-3,5,7,9-tetradeoxy-L-glycero-D-galacto-non-2-ulosonic acid; CMP-5,7-diacetamido-3,5,7,9-tetradeoxy-L-glycero-D-galacto-non-2-ulosonic acid; dTDP-3-acetamido-3,6-dideoxy-alpha-D-glucose; UDP-2-acetamido-2,6-dideoxy-beta-L-mannose; UDP-2-acetamido-2,6-dideoxy-beta-L-glucose; UDP-2-acetamido-2,6-dideoxy-alpha-D-galactose; UDP-2-acetamido-2,6-dideoxy-alpha-D-glucose; UDP-2,6-dideoxy-2-acetamidino-beta-L-galactose; UDP-4-amino-4,6-dideoxy-N-acetyl-beta-L-idosamine; GDP-N-formyl-alpha-D-perosamine; UDP-2-acetamido-4-amino-2,4,6-trideoxy-D-galactose; UDP-2-acetamido-2-deoxy-L-altruronic acid

[Modules complete in this genome]
* dTDP-L-Rha biosynthesis, Glc-1P => dTDP-L-Rha (M00793)

[Related pathways]
* Amino sugar and nucleotide sugar metabolism
